Glycogen metabolism in Drosophila kikkawai

Class: Glycan biosynthesis. Proteins placed by automatic annotation (unreviewed entries).

Other members. Genes: LOC108075907 (A0A6P4I516), LOC108076778 (A0A6P4I8U4)
